UMP biosynthesis via de novo pathway in Desulfolutivibrio sulfodismutans

Class: Pyrimidine metabolism. Proteins placed by automatic annotation (unreviewed entries).

Sub-pathway: (S)-dihydroorotate from bicarbonate
Step 1 of 3: carbamoyl-phosphate synthase (glutamine-hydrolyzing) (EC 6.3.5.5); glutaminase (EC 3.5.1.2). Genes: carA (G3N56_12305, A0A7K3NMT4)
  hydrogencarbonate + L-glutamine + 2 ATP + H2O = carbamoyl phosphate + L-glutamate + 2 ADP + phosphate + 2 H(+) [RHEA:18633]
  L-glutamine + H2O = L-glutamate + NH4(+) [RHEA:15889]
Step 1 of 3: carbamoyl-phosphate synthase (glutamine-hydrolyzing) (EC 6.3.5.5); carbamoyl-phosphate synthase (ammonia) (EC 6.3.4.16). Genes: carB (G3N56_14930, A0A7K3NPI5)
  hydrogencarbonate + L-glutamine + 2 ATP + H2O = carbamoyl phosphate + L-glutamate + 2 ADP + phosphate + 2 H(+) [RHEA:18633]
  hydrogencarbonate + NH4(+) + 2 ATP = carbamoyl phosphate + 2 ADP + phosphate + 2 H(+) [RHEA:18029]
Step 2 of 3: aspartate carbamoyltransferase (EC 2.1.3.2). Genes: pyrB (G3N56_18620, A0A7K3NRC5)
  carbamoyl phosphate + L-aspartate = N-carbamoyl-L-aspartate + phosphate + H(+) [RHEA:20013]
Step 3 of 3: dihydroorotase (EC 3.5.2.3). Genes: pyrC (G3N56_18625, A0A7K3NSH6)
  (S)-dihydroorotate + H2O = N-carbamoyl-L-aspartate + H(+) [RHEA:24296]

Sub-pathway: UMP from orotate
Step 1 of 2: orotate phosphoribosyltransferase (EC 2.4.2.10). Genes: pyrE (G3N56_04320, A0A7K3NLA4)
  orotidine 5'-phosphate + diphosphate = orotate + 5-phospho-alpha-D-ribose 1-diphosphate [RHEA:10380]
Step 2 of 2: orotidine-5'-phosphate decarboxylase (EC 4.1.1.23). Genes: pyrF (G3N56_07105, A0A7K3NK02)
  orotidine 5'-phosphate + H(+) = UMP + CO2 [RHEA:11596]

Not placed at a step:
Member. Genes: pyrD (G3N56_15865, A0A7K3NSK2)
  (S)-dihydroorotate + A = orotate + AH2 [RHEA:18073]
